Thiamine diphosphate biosynthesis in Brumimicrobium glaciale

Class: Cofactor biosynthesis. Proteins placed by automatic annotation (unreviewed entries).

Sub-pathway: thiamine diphosphate from thiamine phosphate
Step 1 of 1: thiamine-phosphate kinase (EC 2.7.4.16). Genes: thiL (ERX46_01765, A0A4Q4KQI8)
  thiamine phosphate + ATP = thiamine diphosphate + ADP [RHEA:15913]
